Organism: Candidatus Cytomitobacter primus. Proteins placed by automatic annotation (unreviewed entries).

Sub-pathway: CTP from UDP
Step 2 of 2: CTP synthase (glutamine hydrolyzing) (EC 6.3.4.2). Genes: FZC34_02650 (A0A5C0UG59)
  UTP + L-glutamine + ATP + H2O = CTP + L-glutamate + ADP + phosphate + 2 H(+) [RHEA:26426]

Pathway: CTP biosynthesis via de novo pathway (pyrimidine metabolism) in Candidatus Cytomitobacter primus.
